Coenzyme A biosynthesis in Billgrantia pellis

Class: Cofactor biosynthesis. Proteins placed by automatic annotation (unreviewed entries).

Sub-pathway: CoA from (R)-pantothenate
Step 1 of 5: pantothenate kinase (EC 2.7.1.33). Genes: coaX (F0A17_10135, A0A7V7G129)
  (R)-pantothenate + ATP = (R)-4'-phosphopantothenate + ADP + H(+) [RHEA:16373]
Step 3 of 5: phosphopantothenoylcysteine decarboxylase (EC 4.1.1.36); phosphopantothenate--cysteine ligase (CTP) (EC 6.3.2.5). Genes: coaBC (F0A17_12820, A0A7V7FZV2)
  N-[(R)-4-phosphopantothenoyl]-L-cysteine + H(+) = (R)-4'-phosphopantetheine + CO2 [RHEA:16793]
  (R)-4'-phosphopantothenate + L-cysteine + CTP = N-[(R)-4-phosphopantothenoyl]-L-cysteine + CMP + diphosphate + H(+) [RHEA:19397]
Step 4 of 5: pantetheine-phosphate adenylyltransferase (EC 2.7.7.3). Genes: coaD (F0A17_20035, A0A7V7KFX2)
  (R)-4'-phosphopantetheine + ATP + H(+) = 3'-dephospho-CoA + diphosphate [RHEA:19801]
Step 5 of 5: dephospho-CoA kinase (EC 2.7.1.24). Genes: coaE (F0A17_02725, A0A7V7G2V9)
  3'-dephospho-CoA + ATP = ADP + CoA + H(+) [RHEA:18245]
